Organism: Nothoprocta perdicaria. Proteins placed by automatic annotation (unreviewed entries).

Member: gamma-glutamyltransferase (EC 2.3.2.2); glutathione gamma-glutamate hydrolase (EC 3.4.19.13). Genes: GGT7 (A0A8C6YVF6)
  an N-terminal (5-L-glutamyl)-[peptide] + an alpha-amino acid = 5-L-glutamyl amino acid + an N-terminal L-alpha-aminoacyl-[peptide] [RHEA:23904]
  glutathione + H2O = L-cysteinylglycine + L-glutamate [RHEA:28807]
  an S-substituted glutathione + H2O = an S-substituted L-cysteinylglycine + L-glutamate [RHEA:59468]
Member: gamma-glutamyltransferase (EC 2.3.2.2); glutathione gamma-glutamate hydrolase (EC 3.4.19.13). Genes: ENSNPEG00000009423.1 (A0A8C6ZHN5)
  an N-terminal (5-L-glutamyl)-[peptide] + an alpha-amino acid = 5-L-glutamyl amino acid + an N-terminal L-alpha-aminoacyl-[peptide] [RHEA:23904]
  an S-substituted glutathione + H2O = an S-substituted L-cysteinylglycine + L-glutamate [RHEA:59468]
  glutathione + H2O = L-cysteinylglycine + L-glutamate [RHEA:28807]
Member: glutathione gamma-glutamate hydrolase (EC 3.4.19.13); gamma-glutamyltransferase (EC 2.3.2.2). Genes: GGT1 (A0A8C6ZEC4)
  an S-substituted glutathione + H2O = an S-substituted L-cysteinylglycine + L-glutamate [RHEA:59468]
  glutathione + H2O = L-cysteinylglycine + L-glutamate [RHEA:28807]
  an N-terminal (5-L-glutamyl)-[peptide] + an alpha-amino acid = 5-L-glutamyl amino acid + an N-terminal L-alpha-aminoacyl-[peptide] [RHEA:23904]

Pathway: glutathione metabolism (sulfur metabolism) in Nothoprocta perdicaria.
